S-adenosyl-L-methionine biosynthesis in Microbacterium thalassium

Class: Amino-acid biosynthesis. Proteins placed by automatic annotation (unreviewed entries).

Sub-pathway: S-adenosyl-L-methionine from L-methionine
Step 1 of 1: methionine adenosyltransferase (EC 2.5.1.6). Genes: metK (HD594_002182, A0A7X0FQJ2)
  L-methionine + ATP + H2O = S-adenosyl-L-methionine + phosphate + diphosphate [RHEA:21080]
